Organism: Pontivivens ytuae. Proteins placed by automatic annotation (unreviewed entries).

Sub-pathway: 1-deoxy-D-xylulose 5-phosphate from D-glyceraldehyde 3-phosphate and pyruvate
Step 1 of 1: 1-deoxy-D-xylulose-5-phosphate synthase (EC 2.2.1.7). Genes: dxs (I0K15_12060, A0A7S9QBP7)
  D-glyceraldehyde 3-phosphate + pyruvate + H(+) = 1-deoxy-D-xylulose 5-phosphate + CO2 [RHEA:12605]

Pathway: 1-deoxy-D-xylulose 5-phosphate biosynthesis (metabolic intermediate biosynthesis) in Pontivivens ytuae.
